Pathway: Fatty acid degradation - Xanthomonas theicola
KEGG pathway xth00071
Organism: Xanthomonas theicola (Prokaryotes > Bacteria > other Gammaproteobacteria > Xanthomonas)
Genes are placed on KEGG's reference pathway by orthology. The organism may not use every step.
Only part of this genome's gene assignments is listed here.
Class: Metabolism > Lipid metabolism

## beta-Oxidation (module M00087, complete in this genome)
1. Palmitoyl-CoA => trans-Hexadec-2-enoyl-CoA. Palmitoyl-CoA + FAD <=> trans-Hexadec-2-enoyl-CoA + FADH2 (R01279, EC 1.3.99.-). Catalysed by acyl-CoA dehydrogenase: G4Q83_03540.
2. trans-Hexadec-2-enoyl-CoA <=> (S)-3-Hydroxyhexadecanoyl-CoA. (S)-3-Hydroxyhexadecanoyl-CoA <=> trans-Hexadec-2-enoyl-CoA + H2O (R04738, EC 4.2.1.17). Catalysed by 3-hydroxyacyl-CoA dehydrogenase / enoyl-CoA hydratase / 3-hydroxybutyryl-CoA epimerase: G4Q83_08430.
3. (S)-3-Hydroxyhexadecanoyl-CoA <=> 3-Oxopalmitoyl-CoA. (S)-3-Hydroxyhexadecanoyl-CoA + NAD+ <=> 3-Oxopalmitoyl-CoA + NADH + H+ (R04737, EC 1.1.1.35). Catalysed by 3-hydroxyacyl-CoA dehydrogenase / enoyl-CoA hydratase / 3-hydroxybutyryl-CoA epimerase: G4Q83_08430; 3-hydroxyacyl-CoA dehydrogenase: G4Q83_08215.
4. 3-Oxopalmitoyl-CoA <=> Tetradecanoyl-CoA + Acetyl-CoA. Tetradecanoyl-CoA + Acetyl-CoA <=> CoA + 3-Oxopalmitoyl-CoA (R03991, EC 2.3.1.16). Catalysed by acetyl-CoA acyltransferase: G4Q83_08220.
5. Tetradecanoyl-CoA => trans-Tetradec-2-enoyl-CoA. Tetradecanoyl-CoA + FAD <=> trans-Tetradec-2-enoyl-CoA + FADH2 (R03990, EC 1.3.99.-). Catalysed by acyl-CoA dehydrogenase: G4Q83_03540.
6. trans-Tetradec-2-enoyl-CoA <=> (S)-3-Hydroxytetradecanoyl-CoA. (S)-3-Hydroxytetradecanoyl-CoA <=> trans-Tetradec-2-enoyl-CoA + H2O (R04740, EC 4.2.1.17). Catalysed by 3-hydroxyacyl-CoA dehydrogenase / enoyl-CoA hydratase / 3-hydroxybutyryl-CoA epimerase: G4Q83_08430.
7. (S)-3-Hydroxytetradecanoyl-CoA <=> 3-Oxotetradecanoyl-CoA. (S)-3-Hydroxytetradecanoyl-CoA + NAD+ <=> 3-Oxotetradecanoyl-CoA + NADH (R04739, EC 1.1.1.35). Catalysed by 3-hydroxyacyl-CoA dehydrogenase / enoyl-CoA hydratase / 3-hydroxybutyryl-CoA epimerase: G4Q83_08430; 3-hydroxyacyl-CoA dehydrogenase: G4Q83_08215.
8. 3-Oxotetradecanoyl-CoA <=> Lauroyl-CoA + Acetyl-CoA. Lauroyl-CoA + Acetyl-CoA <=> CoA + 3-Oxotetradecanoyl-CoA (R03858, EC 2.3.1.16). Catalysed by acetyl-CoA acyltransferase: G4Q83_08220.
9. Lauroyl-CoA => 2-trans-Dodecenoyl-CoA. Lauroyl-CoA + FAD <=> 2-trans-Dodecenoyl-CoA + FADH2 (R03857, EC 1.3.99.-). Catalysed by acyl-CoA dehydrogenase: G4Q83_03540.
10. 2-trans-Dodecenoyl-CoA <=> (S)-3-Hydroxydodecanoyl-CoA. (S)-3-Hydroxydodecanoyl-CoA <=> 2-trans-Dodecenoyl-CoA + H2O (R04170, EC 4.2.1.17). Catalysed by 3-hydroxyacyl-CoA dehydrogenase / enoyl-CoA hydratase / 3-hydroxybutyryl-CoA epimerase: G4Q83_08430.
11. (S)-3-Hydroxydodecanoyl-CoA <=> 3-Oxododecanoyl-CoA. (S)-3-Hydroxydodecanoyl-CoA + NAD+ <=> 3-Oxododecanoyl-CoA + NADH + H+ (R04741, EC 1.1.1.35). Catalysed by 3-hydroxyacyl-CoA dehydrogenase / enoyl-CoA hydratase / 3-hydroxybutyryl-CoA epimerase: G4Q83_08430; 3-hydroxyacyl-CoA dehydrogenase: G4Q83_08215.
12. 3-Oxododecanoyl-CoA <=> Decanoyl-CoA + Acetyl-CoA. Decanoyl-CoA + Acetyl-CoA <=> CoA + 3-Oxododecanoyl-CoA (R04742, EC 2.3.1.16). Catalysed by acetyl-CoA acyltransferase: G4Q83_08220.
13. Decanoyl-CoA => trans-Dec-2-enoyl-CoA. Decanoyl-CoA + FAD <=> trans-Dec-2-enoyl-CoA + FADH2 (R04754, EC 1.3.99.-). Catalysed by acyl-CoA dehydrogenase: G4Q83_03540.
14. trans-Dec-2-enoyl-CoA <=> (S)-Hydroxydecanoyl-CoA. (S)-Hydroxydecanoyl-CoA <=> trans-Dec-2-enoyl-CoA + H2O (R04744, EC 4.2.1.17). Catalysed by 3-hydroxyacyl-CoA dehydrogenase / enoyl-CoA hydratase / 3-hydroxybutyryl-CoA epimerase: G4Q83_08430.
15. (S)-Hydroxydecanoyl-CoA <=> 3-Oxodecanoyl-CoA. (S)-Hydroxydecanoyl-CoA + NAD+ <=> 3-Oxodecanoyl-CoA + NADH + H+ (R04743, EC 1.1.1.35). Catalysed by 3-hydroxyacyl-CoA dehydrogenase: G4Q83_08215.
16. 3-Oxodecanoyl-CoA <=> Octanoyl-CoA + Acetyl-CoA. Octanoyl-CoA + Acetyl-CoA <=> CoA + 3-Oxodecanoyl-CoA (R03778, EC 2.3.1.16). Catalysed by acetyl-CoA acyltransferase: G4Q83_08220.
17. Octanoyl-CoA => trans-Oct-2-enoyl-CoA. Octanoyl-CoA + FAD <=> trans-Oct-2-enoyl-CoA + FADH2 (R03777, EC 1.3.99.-). Catalysed by acyl-CoA dehydrogenase: G4Q83_03540.
18. trans-Oct-2-enoyl-CoA <=> (S)-3-Hydroxyoctanoyl-CoA. (S)-3-Hydroxyoctanoyl-CoA <=> trans-Oct-2-enoyl-CoA + H2O (R04746, EC 4.2.1.17). Catalysed by 3-hydroxyacyl-CoA dehydrogenase / enoyl-CoA hydratase / 3-hydroxybutyryl-CoA epimerase: G4Q83_08430.
19. (S)-3-Hydroxyoctanoyl-CoA <=> 3-Oxooctanoyl-CoA. (S)-3-Hydroxyoctanoyl-CoA + NAD+ <=> 3-Oxooctanoyl-CoA + NADH + H+ (R04745, EC 1.1.1.35). Catalysed by 3-hydroxyacyl-CoA dehydrogenase / enoyl-CoA hydratase / 3-hydroxybutyryl-CoA epimerase: G4Q83_08430; 3-hydroxyacyl-CoA dehydrogenase: G4Q83_08215.
20. 3-Oxooctanoyl-CoA <=> Hexanoyl-CoA + Acetyl-CoA. Hexanoyl-CoA + Acetyl-CoA <=> CoA + 3-Oxooctanoyl-CoA (R04747, EC 2.3.1.16). Catalysed by acetyl-CoA acyltransferase: G4Q83_08220.
21. Hexanoyl-CoA => trans-Hex-2-enoyl-CoA. Hexanoyl-CoA + FAD <=> trans-Hex-2-enoyl-CoA + FADH2 (R04751, EC 1.3.99.-). Catalysed by acyl-CoA dehydrogenase: G4Q83_03540.
22. trans-Hex-2-enoyl-CoA <=> (S)-Hydroxyhexanoyl-CoA. (S)-Hydroxyhexanoyl-CoA <=> trans-Hex-2-enoyl-CoA + H2O (R04749, EC 4.2.1.17). Catalysed by 3-hydroxyacyl-CoA dehydrogenase / enoyl-CoA hydratase / 3-hydroxybutyryl-CoA epimerase: G4Q83_08430.
23. (S)-Hydroxyhexanoyl-CoA <=> 3-Oxohexanoyl-CoA. (S)-Hydroxyhexanoyl-CoA + NAD+ <=> 3-Oxohexanoyl-CoA + NADH + H+ (R04748, EC 1.1.1.35). Catalysed by 3-hydroxyacyl-CoA dehydrogenase / enoyl-CoA hydratase / 3-hydroxybutyryl-CoA epimerase: G4Q83_08430; 3-hydroxyacyl-CoA dehydrogenase: G4Q83_08215.
24. 3-Oxohexanoyl-CoA <=> Butanoyl-CoA + Acetyl-CoA. Acetyl-CoA + Butanoyl-CoA <=> CoA + 3-Oxohexanoyl-CoA (R01177, EC 2.3.1.16, 2.3.1.9). Catalysed by acetyl-CoA C-acetyltransferase: G4Q83_00700, G4Q83_18840; acetyl-CoA acyltransferase: G4Q83_08220.
25. Butanoyl-CoA => Crotonoyl-CoA. Butanoyl-CoA + FAD <=> FADH2 + Crotonoyl-CoA (R01175, EC 1.3.99.-). Catalysed by acyl-CoA dehydrogenase: G4Q83_03540.
26. Crotonoyl-CoA <=> (S)-3-Hydroxybutanoyl-CoA. (S)-3-Hydroxybutanoyl-CoA <=> Crotonoyl-CoA + H2O (R03026, EC 4.2.1.17). Catalysed by 3-hydroxyacyl-CoA dehydrogenase / enoyl-CoA hydratase / 3-hydroxybutyryl-CoA epimerase: G4Q83_08430.
27. (S)-3-Hydroxybutanoyl-CoA <=> Acetoacetyl-CoA. (S)-3-Hydroxybutanoyl-CoA + NAD+ <=> Acetoacetyl-CoA + NADH + H+ (R01975, EC 1.1.1.35). Catalysed by 3-hydroxyacyl-CoA dehydrogenase / enoyl-CoA hydratase / 3-hydroxybutyryl-CoA epimerase: G4Q83_08430; 3-hydroxyacyl-CoA dehydrogenase: G4Q83_08215.
28. Acetoacetyl-CoA <=> Acetyl-CoA. 2 Acetyl-CoA <=> CoA + Acetoacetyl-CoA (R00238, EC 2.3.1.16, 2.3.1.9). Catalysed by acetyl-CoA C-acetyltransferase: G4Q83_00700, G4Q83_18840; acetyl-CoA acyltransferase: G4Q83_08220.

## Further reactions
  Hexadecanoic acid <=> Palmitoyl-CoA. ATP + Hexadecanoic acid + CoA <=> AMP + Palmitoyl-CoA + Diphosphate (R01280, EC 6.2.1.3). Catalysed by long-chain-fatty-acid---CoA ligase: G4Q83_04815.
  (S)-3-Hydroxybutanoyl-CoA <=> (R)-3-Hydroxybutanoyl-CoA (R03276, EC 5.1.2.3). Catalysed by 3-hydroxyacyl-CoA dehydrogenase / enoyl-CoA hydratase / 3-hydroxybutyryl-CoA epimerase: G4Q83_08430.
  Primary alcohol <=> Aldehyde. Primary alcohol + NAD+ <=> Aldehyde + NADH + H+ (R00623, EC 1.1.1.1). Catalysed by S-(hydroxymethyl)glutathione dehydrogenase / alcohol dehydrogenase: G4Q83_19130.

## Modules complete in this genome
  beta-Oxidation, acyl-CoA synthesis (M00086)
  beta-Oxidation (M00087)
